# Glycine, serine and threonine metabolism - Thermococcus thioreducens
KEGG pathway ttd00260
Organism: Thermococcus thioreducens (Prokaryotes > Archaea > Methanobacteriota > Thermococcus)
Projected from a reference pathway through KEGG orthologs, so not all of it need apply to this organism.
Only part of this genome's gene assignments is listed here.
Class: Metabolism > Amino acid metabolism

## Cysteine biosynthesis, homocysteine + serine => cysteine (module M00338, complete in this genome)
(1) L-Serine + L-Homocysteine => L-Cystathionine. L-Serine + L-Homocysteine <=> L-Cystathionine + H2O (R01290, EC 4.2.1.22). Catalysed by cystathionine beta-synthase: A3L14_06990.
(2) L-Cystathionine <=> L-Cysteine. L-Cystathionine + H2O <=> L-Cysteine + Ammonia + 2-Oxobutanoate (R01001, EC 4.4.1.1). Catalysed by cystathionine gamma-lyase: A3L14_06995.

## Serine biosynthesis, glycerate-3P => serine (module M00020, partly present)
(1) 3-Phospho-D-glycerate <=> 3-Phosphonooxypyruvate. 3-Phospho-D-glycerate + NAD+ <=> 3-Phosphonooxypyruvate + NADH + H+ (R01513, EC 1.1.1.95). Catalysed by D-3-phosphoglycerate dehydrogenase / 2-oxoglutarate reductase: A3L14_10510.
(2) 3-Phosphonooxypyruvate <=> O-Phospho-L-serine. Reaction R04173.
(3) O-Phospho-L-serine => L-Serine. O-Phospho-L-serine + H2O <=> L-Serine + Orthophosphate (R00582, EC 3.1.3.3). Catalysed by phosphoserine phosphatase: A3L14_08960.

## Glycine cleavage system (module M00621, partly present)
(1) Glycine + Lipoylprotein <=> [Protein]-S8-aminomethyldihydrolipoyllysine + CO2 (R03425, EC 1.4.4.2). Catalysed by glycine cleavage system P protein (glycine dehydrogenase) subunit 1: A3L14_03455; glycine cleavage system P protein (glycine dehydrogenase) subunit 2: A3L14_03450.
(2) [Protein]-S8-aminomethyldihydrolipoyllysine + Tetrahydrofolate <=> Dihydrolipoylprotein + 5,10-Methylenetetrahydrofolate + Ammonia (R04125, EC 2.1.2.10). Catalysed by glycine cleavage system T protein (aminomethyltransferase): A3L14_10680.
(3) Dihydrolipoylprotein => Lipoylprotein. Reaction R03815.
(4) From the substrate of step 2: Glycine + Tetrahydrofolate => Ammonia + 5,10-Methylenetetrahydrofolate. Glycine + Tetrahydrofolate + NAD+ <=> 5,10-Methylenetetrahydrofolate + Ammonia + CO2 + NADH + H+ (R01221, EC 1.4.1.27). Catalysed by glycine cleavage system P protein (glycine dehydrogenase) subunit 1: A3L14_03455; glycine cleavage system P protein (glycine dehydrogenase) subunit 2: A3L14_03450; glycine cleavage system T protein (aminomethyltransferase): A3L14_10680.

## Further reactions
L-Aspartate 4-semialdehyde <=> L-Homoserine. L-Homoserine + NAD+ <=> L-Aspartate 4-semialdehyde + NADH + H+ (R01773, EC 1.1.1.3). Catalysed by homoserine dehydrogenase: A3L14_02235.
L-Aspartate 4-semialdehyde <=> L-Homoserine. L-Homoserine + NADP+ <=> L-Aspartate 4-semialdehyde + NADPH + H+ (R01775, EC 1.1.1.3). Catalysed by homoserine dehydrogenase: A3L14_02235.
O-Phospho-L-homoserine => L-Threonine. O-Phospho-L-homoserine + H2O <=> L-Threonine + Orthophosphate (R01466, EC 4.2.3.1). Catalysed by threonine synthase: A3L14_02835, A3L14_03045, A3L14_09160, A3L14_10250.
Glycine <=> L-Serine. 5,10-Methylenetetrahydrofolate + Glycine + H2O <=> Tetrahydrofolate + L-Serine (R00945, EC 2.1.2.1). Catalysed by glycine hydroxymethyltransferase: A3L14_06850.
Glycine <=> L-2-Amino-3-oxobutanoic acid. Acetyl-CoA + Glycine <=> CoA + L-2-Amino-3-oxobutanoic acid (R00371, EC 2.3.1.29). Catalysed by glycine C-acetyltransferase: A3L14_10175.
L-Threonine => L-2-Amino-3-oxobutanoic acid. L-Threonine + NAD+ <=> L-2-Amino-3-oxobutanoic acid + NADH + H+ (R01465, EC 1.1.1.103). Catalysed by threonine 3-dehydrogenase: tdh (A3L14_04230).
L-Serine => L-Cysteine. L-Serine + Hydrogen sulfide <=> L-Cysteine + H2O (R00891, EC 4.2.1.22). Catalysed by cystathionine beta-synthase: A3L14_06990.
L-Serine => L-Tryptophan. L-Serine + Indoleglycerol phosphate <=> L-Tryptophan + D-Glyceraldehyde 3-phosphate + H2O (R02722, EC 4.2.1.20). Catalysed by tryptophan synthase beta chain: A3L14_02965.
D-Glycerate => 2-Phospho-D-glycerate. D-Glycerate + ATP <=> 2-Phospho-D-glycerate + ADP (R08572, EC 2.7.1.165). Catalysed by glycerate 2-kinase: A3L14_09075.
2-Phospho-D-glycerate <=> 3-Phospho-D-glycerate (R01518, EC 5.4.2.12). Catalysed by 2,3-bisphosphoglycerate-independent phosphoglycerate mutase: A3L14_04535.

## Modules complete in this genome
Cysteine biosynthesis, homocysteine + serine => cysteine (M00338)
